A KEGG organism pathway
Organism: Thermococcus paralvinellae (Prokaryotes > Archaea > Methanobacteriota > Thermococcus)
The steps and any description are KEGG's general ones. This genome's genes are matched to them by orthology.

## Reactions
  L-Asparagine => L-Aspartate. L-Asparagine + H2O <=> L-Aspartate + Ammonia (R00485, EC 3.5.1.1). Catalysed by L-asparaginase / beta-aspartyl-peptidase: TES1_1030.
  Glycine <=> L-Serine. 5,10-Methylenetetrahydrofolate + Glycine + H2O <=> Tetrahydrofolate + L-Serine (R00945, EC 2.1.2.1). Catalysed by glycine hydroxymethyltransferase: TES1_0408.

Name of this pathway: Cyanoamino acid metabolism - Thermococcus paralvinellae
KEGG pathway ths00460
Class: Metabolism > Metabolism of other amino acids
